Thiamine diphosphate biosynthesis in Psychrobacillus vulpis

Class: Cofactor biosynthesis. Proteins placed by automatic annotation (unreviewed entries).

Sub-pathway: 4-methyl-5-(2-phosphoethyl)-thiazole from 5-(2-hydroxyethyl)-4-methylthiazole
Step 1 of 1: hydroxyethylthiazole kinase (EC 2.7.1.50). Genes: thiM (FG384_04430, A0A544TTP7)
  5-(2-hydroxyethyl)-4-methylthiazole + ATP = 4-methyl-5-(2-phosphooxyethyl)-thiazole + ADP + H(+) [RHEA:24212]

Sub-pathway: thiamine phosphate from 4-amino-2-methyl-5-diphosphomethylpyrimidine and 4-methyl-5-(2-phosphoethyl)-thiazole
Step 1 of 1: thiamine phosphate synthase (EC 2.5.1.3). Genes: thiE (FG384_04440, A0A544TTR6)
  2-[(2R,5Z)-2-carboxy-4-methylthiazol-5(2H)-ylidene]ethyl phosphate + 4-amino-2-methyl-5-(diphosphooxymethyl)pyrimidine + 2 H(+) = thiamine phosphate + CO2 + diphosphate [RHEA:47844]
  4-methyl-5-(2-phosphooxyethyl)-thiazole + 4-amino-2-methyl-5-(diphosphooxymethyl)pyrimidine + H(+) = thiamine phosphate + diphosphate [RHEA:22328]
  2-(2-carboxy-4-methylthiazol-5-yl)ethyl phosphate + 4-amino-2-methyl-5-(diphosphooxymethyl)pyrimidine + 2 H(+) = thiamine phosphate + CO2 + diphosphate [RHEA:47848]

Not placed at a step:
Member: tRNA uracil 4-sulfurtransferase (EC 2.8.1.4). Genes: thiI (FG384_16005, A0A544TLX3)
  [ThiI sulfur-carrier protein]-S-sulfanyl-L-cysteine + a uridine in tRNA + 2 reduced [2Fe-2S]-[ferredoxin] + ATP + H(+) = [ThiI sulfur-carrier protein]-L-cysteine + a 4-thiouridine in tRNA + 2 oxidized [2Fe-2S]-[ferredoxin] + AMP + diphosphate [RHEA:24176]
  [ThiS sulfur-carrier protein]-C-terminal Gly-Gly-AMP + S-sulfanyl-L-cysteinyl-[cysteine desulfurase] + AH2 = [ThiS sulfur-carrier protein]-C-terminal-Gly-aminoethanethioate + L-cysteinyl-[cysteine desulfurase] + A + AMP + 2 H(+) [RHEA:43340]
Member: aminopyrimidine aminohydrolase (EC 3.5.99.2). Genes: tenA (FG384_08010, A0A544TSG0)
  4-amino-5-aminomethyl-2-methylpyrimidine + H2O = 4-amino-5-hydroxymethyl-2-methylpyrimidine + NH4(+) [RHEA:31799]
  thiamine + H2O = 5-(2-hydroxyethyl)-4-methylthiazole + 4-amino-5-hydroxymethyl-2-methylpyrimidine + H(+) [RHEA:17509]
